GMP biosynthesis in Chitinibacter fontanus

Class: Purine metabolism. Proteins placed by automatic annotation (unreviewed entries).

Sub-pathway: GMP from XMP (L-Gln route)
Step 1 of 1: GMP synthase (glutamine-hydrolyzing) (EC 6.3.5.2). Genes: guaA (HZU75_14305, A0A7D5ZGD6)
  XMP + L-glutamine + ATP + H2O = GMP + L-glutamate + AMP + diphosphate + 2 H(+) [RHEA:11680]
